Organism: Flavobacterium johnsoniae UW101 ATCC 17061, genome GCF_000016645.1 (Bacteroidota); 7 of 12 orthologous groups of one pathway present.

- ribA, GTP cyclohydrolase II (COG0807; EC 3.5.4.25): FJOH_RS11010 (WP_012024177.1, 376 aa)
  GTP + 4 H2O = 2,5-diamino-6-hydroxy-4-(5-phosphoribosylamino)-pyrimidine + formate + 2 phosphate + 3 H(+)
- RibD1, Diaminohydroxyphosphoribosylaminopyrimidine deaminase (COG0117; EC 3.5.4.26): FJOH_RS00015 (WP_011921521.1, 349 aa)
  2,5-diamino-6-hydroxy-4-(5-phosphoribosylamino)-pyrimidine + H2O + H(+) = 5-amino-6-(5-phospho-D-ribosylamino)uracil + NH4(+)
- RibD2, 5-amino-6-(5-phosphoribosylamino)uracil reductase (COG1985; EC 1.1.1.193): FJOH_RS00015 (WP_011921521.1, 349 aa)
  5-amino-6-(5-phospho-D-ribitylamino)uracil + NADP(+) = 5-amino-6-(5-phospho-D-ribosylamino)uracil + NADPH + H(+)
- RibB, 3,4-dihydroxy-2-butanone 4-phosphate synthase (COG0108; EC 4.1.99.12): FJOH_RS11010 (WP_012024177.1, 376 aa), FJOH_RS21005 (WP_012026037.1, 220 aa)
  D-ribulose 5-phosphate = (2S)-2-hydroxy-3-oxobutyl phosphate + formate + H(+)
- RibE, 6,7-dimethyl-8-ribityllumazine synthase (COG0054; EC 2.5.1.78): FJOH_RS01145 (WP_012022320.1, 190 aa)
  (2S)-2-hydroxy-3-oxobutyl phosphate + 5-amino-6-(D-ribitylamino)uracil = 6,7-dimethyl-8-(1-D-ribityl)lumazine + phosphate + 2 H2O + H(+)
- RibC, Riboflavin synthase (COG0307; EC 2.5.1.9): FJOH_RS03410 (WP_012022739.1, 196 aa)
  2 6,7-dimethyl-8-(1-D-ribityl)lumazine + H(+) = 5-amino-6-(D-ribitylamino)uracil + riboflavin
- RibF1, FAD synthase (COG0196; EC 2.7.7.2): FJOH_RS04175 (WP_012022887.1, 310 aa)
  FMN + ATP + H(+) = FAD + diphosphate
Not found in this genome: gch3 (COG2429), ArfB (COG1402), RibCA (COG1731), RifK (COG1339), RibL (COG0615)

Pathway or system: Riboflavin/FAD biosynthesis.
